Organism: Domibacillus epiphyticus. Proteins placed by automatic annotation (unreviewed entries).

Sub-pathway: acetyl-CoA from acetate
Step 1 of 2: acetate kinase (EC 2.7.2.1). Genes: ackA (BTO28_14070, A0A1V2A5B4)
  acetate + ATP = acetyl phosphate + ADP [RHEA:11352]

Pathway: acetyl-CoA biosynthesis (metabolic intermediate biosynthesis) in Domibacillus epiphyticus.
